MapMan bin: Carbohydrate metabolism > starch metabolism > degradation > hydrolysis and phosphorolysis > amylase activities
Species: Trifolium pratense
Database: MapMan bin assignment (PLAZA 5.0)
Identifier: 3.2.3.3.1
Parent bin: Carbohydrate metabolism > starch metabolism > degradation > hydrolysis and phosphorolysis
Child terms with annotated genes: Carbohydrate metabolism > starch metabolism > degradation > hydrolysis and phosphorolysis > amylase activities > alpha amylase (4); Carbohydrate metabolism > starch metabolism > degradation > hydrolysis and phosphorolysis > amylase activities > beta amylase (5)

Carbohydrate metabolism > starch metabolism > degradation > hydrolysis and phosphorolysis > amylase activities > alpha amylase (4):
TPR.G26412 TPR.G33281 TPR.G33481 TPR.G3795

Carbohydrate metabolism > starch metabolism > degradation > hydrolysis and phosphorolysis > amylase activities > beta amylase (5):
- TPR.G11188
- TPR.G19046
- TPR.G30795
- TPR.G33918
- TPR.G33932
